Phospholipid biosynthesis in Bacillus subtilis sub subtilis 168

Genome GCF_000009045.1 (Bacilli); 7 of 8 orthologous groups present.

- PlsC, 1-acyl-sn-glycerol-3-phosphate acyltransferase (COG0204; EC 2.3.1.51): BSU_09540 (NP_388835.1, 199 aa), BSU_21800 (NP_390063.2, 206 aa)
  a 1-acyl-sn-glycero-3-phosphate + an acyl-CoA = a 1,2-diacyl-sn-glycero-3-phosphate + CoA
- CdsA, CDP-diglyceride synthetase (COG0575; EC 2.7.7.41): BSU_16540 (NP_389536.1, 269 aa)
  a 1,2-diacyl-sn-glycero-3-phosphate + CTP + H(+) = a CDP-1,2-diacyl-sn-glycerol + diphosphate
- Cls, Phosphatidylserine/phosphatidylglycerophosphate/cardiolipin synthase (COG1502; EC 2.7.8.8): BSU_36590 (NP_391540.1, 482 aa), BSU_37190 (NP_391600.1, 398 aa), BSU_37240 (NP_391605.1, 500 aa)
  a CDP-1,2-diacyl-sn-glycerol + L-serine = a 1,2-diacyl-sn-glycero-3-phospho-L-serine + CMP + H(+)
- Psd, Phosphatidylserine decarboxylase (COG0688; EC 4.1.1.65): BSU_02290 (NP_388111.1, 263 aa)
  a 1,2-diacyl-sn-glycero-3-phospho-L-serine + H(+) = a 1,2-diacyl-sn-glycero-3-phosphoethanolamine + CO2
- PgsA, Phosphatidylglycerophosphate synthase (COG0558; EC 2.7.8.5): BSU_16920 (NP_389574.2, 193 aa)
  a CDP-1,2-diacyl-sn-glycerol + sn-glycerol 3-phosphate = a 1,2-diacyl-sn-glycero-3-phospho-(1'-sn-glycero-3'-phosphate) + CMP + H(+)
- PgpA, Phosphatidylglycerophosphatase A (COG1267; EC 3.1.3.27): BSU_21830 (NP_390066.1, 177 aa), BSU_32280 (NP_391108.1, 166 aa)
  a 1,2-diacyl-sn-glycero-3-phospho-(1'-sn-glycero-3'-phosphate) + H2O = a 1,2-diacyl-sn-glycero-3-phospho-(1'-sn-glycerol) + phosphate
- PgpB, Membrane-associated phospholipid phosphatase (COG0671; EC 3.1.3.27): BSU_19650 (NP_389846.1, 203 aa), BSU_36530 (NP_391534.1, 193 aa)
  a 1,2-diacyl-sn-glycero-3-phospho-(1'-sn-glycero-3'-phosphate) + H2O = a 1,2-diacyl-sn-glycero-3-phospho-(1'-sn-glycerol) + phosphate
Not found in this genome: PlsB (COG2937)
